Organism: Myroides pelagicus. Proteins placed by automatic annotation (unreviewed entries).

Member: D-alanine--D-alanine ligase (EC 6.3.2.4). Genes: ddl (GJV77_05280, A0A7K1GLL5)
  2 D-alanine + ATP = D-alanyl-D-alanine + ADP + phosphate + H(+) [RHEA:11224]
Member: UDP-N-acetylmuramate dehydrogenase (EC 1.3.1.98). Genes: murB (GJV77_13940, A0A7K1GPY9)
  UDP-N-acetyl-alpha-D-muramate + NADP(+) = UDP-N-acetyl-3-O-(1-carboxyvinyl)-alpha-D-glucosamine + NADPH + H(+) [RHEA:12248]
Member: glutamate racemase (EC 5.1.1.3). Genes: murI (GJV77_01880, A0A7K1GIK7)
  L-glutamate = D-glutamate [RHEA:12813]
Member: UDP-N-acetylmuramoyl-L-alanine--D-glutamate ligase (EC 6.3.2.9). Genes: murD (GJV77_12995, A0A7K1GRC7)
  UDP-N-acetyl-alpha-D-muramoyl-L-alanine + D-glutamate + ATP = UDP-N-acetyl-alpha-D-muramoyl-L-alanyl-D-glutamate + ADP + phosphate + H(+) [RHEA:16429]
Member: UDP-N-acetylglucosamine 1-carboxyvinyltransferase (EC 2.5.1.7). Genes: murA (GJV77_08170, A0A7K1GLX1)
  phosphoenolpyruvate + UDP-N-acetyl-alpha-D-glucosamine = UDP-N-acetyl-3-O-(1-carboxyvinyl)-alpha-D-glucosamine + phosphate [RHEA:18681]
Member: UDP-N-acetylmuramate--L-alanine ligase (EC 6.3.2.8). Genes: murC (GJV77_13010, A0A7K1GPN1)
  UDP-N-acetyl-alpha-D-muramate + L-alanine + ATP = UDP-N-acetyl-alpha-D-muramoyl-L-alanine + ADP + phosphate + H(+) [RHEA:23372]
Member: UDP-N-acetylmuramoyl-L-alanyl-D-glutamate--2,6-diaminopimelate ligase (EC 6.3.2.13). Genes: murE (GJV77_12985, A0A7K1GPN2)
  UDP-N-acetyl-alpha-D-muramoyl-L-alanyl-D-glutamate + meso-2,6-diaminopimelate + ATP = UDP-N-acetyl-alpha-D-muramoyl-L-alanyl-gamma-D-glutamyl-meso-2,6-diaminopimelate + ADP + phosphate + H(+) [RHEA:23676]
Member: peptidoglycan glycosyltransferase (EC 2.4.99.28). Genes: mtgA (GJV77_03450, A0A7K1GKL1)
  [GlcNAc-(1->4)-Mur2Ac(oyl-L-Ala-gamma-D-Glu-L-Lys-D-Ala-D-Ala)](n)-di-trans,octa-cis-undecaprenyl diphosphate + beta-D-GlcNAc-(1->4)-Mur2Ac(oyl-L-Ala-gamma-D-Glu-L-Lys-D-Ala-D-Ala)-di-trans,octa-cis-undecaprenyl diphosphate = [GlcNAc-(1->4)-Mur2Ac(oyl-L-Ala-gamma-D-Glu-L-Lys-D-Ala-D-Ala)](n+1)-di-trans,octa-cis-undecaprenyl diphosphate + di-trans,octa-cis-undecaprenyl diphosphate + H(+) [RHEA:23708]
Member: UDP-N-acetylmuramoyl-tripeptide--D-alanyl-D-alanine ligase (EC 6.3.2.10). Genes: murF (GJV77_13980, A0A7K1GSH9)
  D-alanyl-D-alanine + UDP-N-acetyl-alpha-D-muramoyl-L-alanyl-gamma-D-glutamyl-meso-2,6-diaminopimelate + ATP = UDP-N-acetyl-alpha-D-muramoyl-L-alanyl-gamma-D-glutamyl-meso-2,6-diaminopimeloyl-D-alanyl-D-alanine + ADP + phosphate + H(+) [RHEA:28374]
Member: phospho-N-acetylmuramoyl-pentapeptide-transferase (EC 2.7.8.13). Genes: mraY (GJV77_12990, A0A7K1GPH3)
  UDP-N-acetyl-alpha-D-muramoyl-L-alanyl-gamma-D-glutamyl-meso-2,6-diaminopimeloyl-D-alanyl-D-alanine + di-trans,octa-cis-undecaprenyl phosphate = di-trans,octa-cis-undecaprenyl diphospho-N-acetyl-alpha-D-muramoyl-L-alanyl-D-glutamyl-meso-2,6-diaminopimeloyl-D-alanyl-D-alanine + UMP [RHEA:28386]
Member: undecaprenyldiphospho-muramoylpentapeptide beta-N-acetylglucosaminyltransferase (EC 2.4.1.227). Genes: murG (GJV77_13005, A0A7K1GPH2)
  di-trans,octa-cis-undecaprenyl diphospho-N-acetyl-alpha-D-muramoyl-L-alanyl-D-glutamyl-meso-2,6-diaminopimeloyl-D-alanyl-D-alanine + UDP-N-acetyl-alpha-D-glucosamine = di-trans,octa-cis-undecaprenyl diphospho-[N-acetyl-alpha-D-glucosaminyl-(1->4)]-N-acetyl-alpha-D-muramoyl-L-alanyl-D-glutamyl-meso-2,6-diaminopimeloyl-D-alanyl-D-alanine + UDP + H(+) [RHEA:31227]
Other members. Genes: GJV77_01305 (A0A7K1GHY8)

Pathway: peptidoglycan biosynthesis (cell wall biogenesis) in Myroides pelagicus.
